Malonyl-CoA biosynthesis in Halomonas korlensis

Class: Lipid metabolism. Proteins placed by automatic annotation (unreviewed entries).

Sub-pathway: malonyl-CoA from acetyl-CoA
Step 1 of 1: biotin carboxylase (EC 6.3.4.14). Genes: SAMN04487955_101436 (A0A1I7FEV0)
  N(6)-biotinyl-L-lysyl-[protein] + hydrogencarbonate + ATP = N(6)-carboxybiotinyl-L-lysyl-[protein] + ADP + phosphate + H(+) [RHEA:13501]
Step 1 of 1: acetyl-CoA carboxytransferase (EC 2.1.3.15). Genes: accD (SAMN04487955_101332, A0A1I7F9Z2), accA (SAMN04487955_104205, A0A1I7HEJ9)
  N(6)-carboxybiotinyl-L-lysyl-[protein] + acetyl-CoA = N(6)-biotinyl-L-lysyl-[protein] + malonyl-CoA [RHEA:54728]
